L-tryptophan biosynthesis in Ammoniphilus oxalaticus

Class: Amino-acid biosynthesis. Proteins placed by automatic annotation (unreviewed entries).

Sub-pathway: L-tryptophan from chorismate
Step 1 of 5: anthranilate synthase (EC 4.1.3.27). Genes: trpE (BEP19_01855, A0A419SN25)
  chorismate + L-glutamine = anthranilate + pyruvate + L-glutamate + H(+) [RHEA:21732]
Step 2 of 5: anthranilate phosphoribosyltransferase (EC 2.4.2.18). Genes: trpD (BEP19_01860, A0A419SNB8)
  N-(5-phospho-beta-D-ribosyl)anthranilate + diphosphate = 5-phospho-alpha-D-ribose 1-diphosphate + anthranilate [RHEA:11768]
Step 3 of 5: phosphoribosylanthranilate isomerase (EC 5.3.1.24). Genes: trpF (BEP19_01870, A0A419SN80)
  N-(5-phospho-beta-D-ribosyl)anthranilate = 1-(2-carboxyphenylamino)-1-deoxy-D-ribulose 5-phosphate [RHEA:21540]
Step 4 of 5: indole-3-glycerol-phosphate synthase (EC 4.1.1.48). Genes: trpC (BEP19_01865, A0A419SN95)
  1-(2-carboxyphenylamino)-1-deoxy-D-ribulose 5-phosphate + H(+) = (1S,2R)-1-C-(indol-3-yl)glycerol 3-phosphate + CO2 + H2O [RHEA:23476]
Step 5 of 5: tryptophan synthase (EC 4.2.1.20). Genes: trpB (BEP19_01875, A0A419SN48), trpA (BEP19_01880, A0A419SN58)
  (1S,2R)-1-C-(indol-3-yl)glycerol 3-phosphate + L-serine = D-glyceraldehyde 3-phosphate + L-tryptophan + H2O [RHEA:10532]
